Organism: Rathayibacter oskolensis. Proteins placed by automatic annotation (unreviewed entries).

Sub-pathway: 5-aminolevulinate from L-glutamyl-tRNA(Glu)
Step 1 of 2: glutamyl-tRNA reductase (EC 1.2.1.70). Genes: hemA (SAMN06295885_0274, A0A1X7MXM9)
  (S)-4-amino-5-oxopentanoate + tRNA(Glu) + NADP(+) = L-glutamyl-tRNA(Glu) + NADPH + H(+) [RHEA:12344]
Step 2 of 2: glutamate-1-semialdehyde 2,1-aminomutase (EC 5.4.3.8). Genes: hemL (SAMN06295885_0286, A0A1X7MWT8)
  (S)-4-amino-5-oxopentanoate = 5-aminolevulinate [RHEA:14265]

Sub-pathway: coproporphyrinogen-III from 5-aminolevulinate
Step 1 of 4: porphobilinogen synthase (EC 4.2.1.24). Genes: SAMN06295885_0285 (A0A1X7MWQ2)
  2 5-aminolevulinate = porphobilinogen + 2 H2O + H(+) [RHEA:24064]
Step 3 of 4: uroporphyrinogen-III synthase (EC 4.2.1.75). Genes: SAMN06295885_0283 (A0A1X7MX17)
  hydroxymethylbilane = uroporphyrinogen III + H2O [RHEA:18965]
Step 4 of 4: uroporphyrinogen decarboxylase (EC 4.1.1.37). Genes: hemE (SAMN06295885_0275, A0A1X7MWC2)
  uroporphyrinogen III + 4 H(+) = coproporphyrinogen III + 4 CO2 [RHEA:19865]

Pathway: protoporphyrin-IX biosynthesis (porphyrin-containing compound metabolism) in Rathayibacter oskolensis.
